One subsystem of 2490856.3 (emmamglass/ProbioticsAndWomensHealth), a genome-scale metabolic model of Paenibacillus oralis: 36 reactions and 74 genes.
The model file names no subsystems; reactions are grouped by the subsystem or pathway that their identifiers have in BiGG, VMH, KEGG or MetaCyc, so a group may be only a fragment of its pathway.
Identifiers like stea:C0679_15185 are KEGG genes, often of other species, which seem to stand in for this genome's matching genes.

1. L-erythro-4-Hydroxyglutamate:2-oxoglutarate aminotransferase, EC 2.6.1.1, 2.6.1.23
   (2S,4R)-2-amino-4-hydroxypentanedioate + 2-Oxoglutarate <=> (2R)-2-hydroxy-4-oxopentanedioate + L-Glutamate  (cytosol)
   Genes: stea:C0679_15185 or tphg:FUT81_09625

2. Amino-Acid N-Acetyltransferase, EC 2.3.1.1
   Acetyl-CoA + L-Glutamate => CoA + N-Acetyl-L-glutamate + H+  (cytosol)
   Genes: atx:GCD22_02161 or vhr:AL538_02755 or scl:sce3591 or cjk:jk0260 or plen:EIM92_06680 or anr:Ana3638_13120 or hyc:E5678_07055 or mfa:Mfla_2252 or pyg:AWM70_11695 or rch:RUM_16170 or mnv:MNVI_33860 or aeb:C6I20_11430 or ade:Adeh_1022 or bht:DIC78_21065

3. 2-N-acetyl-L-ornithine:L-glutamate N-acetyltransferase, EC 2.3.1.35
   N-Acetylornithine + L-Glutamate <=> Ornithine + N-Acetyl-L-glutamate  (cytosol)
   Genes: plen:EIM92_06680

4. Carbamoyl-phosphate:L-ornithine carbamoyltransferase, EC 2.1.3.3
   Ornithine + Carbamoylphosphate => Citrulline + Phosphate + H+  (cytosol)
   Genes: plut:EI981_26140 or stq:Spith_0607 or pta:HPL003_26875

5. L-Ornithine Ammonia-Lyase (Cyclizing; L-Proline-Forming), EC 4.3.1.12
   Ornithine => L-Proline + NH3  (cytosol)
   Genes: car:cauri_1343

6. Proline Racemase, EC 5.1.1.4
   L-Proline => D-Proline  (cytosol)
   Genes: pta:HPL003_12940 or bagr:BA6348_08700

7. 1-pyrroline-5-carboxylate reductase, EC 1.5.1.2
   NADP + L-Proline <=> NADPH + 2 H+ + 1-Pyrroline-5-carboxylate  (cytosol)
   Genes: bli:BL03773 or plen:EIM92_14630 or pkb:B4V02_08075

8. 1-pyrroline-5-carboxylate reductase, EC 1.5.1.2
   NAD + L-Proline <=> NADH + 2 H+ + 1-Pyrroline-5-carboxylate  (cytosol)
   Genes: bli:BL03773 or plen:EIM92_14630 or pkb:B4V02_08075

9. ACETYLGLUTKIN-RXN, EC 2.7.2.8
   ATP + N-Acetyl-L-glutamate <=> ADP + n-acetylglutamyl-phosphate  (cytosol)
   Genes: plut:EI981_26150

10. N-Acetyl-G-Glutamyl-Phosphate Reductase, Irreversible, Mitochondrial, EC 1.2.1.38
   n-acetylglutamyl-phosphate + NADPH + H+ <=> 2-Acetamido-5-oxopentanoate + NADP + Phosphate  (cytosol)
   Genes: plen:EIM92_06675

11. 2-N-acetyl-L-ornithine:2-oxoglutarate 5-aminotransferase, EC 2.6.1.11
   2-Oxoglutarate + N-Acetylornithine <=> L-Glutamate + 2-Acetamido-5-oxopentanoate  (cytosol)
   Genes: plen:EIM92_06690

12. L-Glutamate 5-semialdehyde:NAD+ oxidoreductase, EC 1.2.1.88, 1.5.1.12
   L-Glutamate5-semialdehyde + H2O + NAD <=> NADH + L-Glutamate + 2 H+  (cytosol)
   Genes: nfl:COO91_01507 or pbv:AR543_07865

13. ATP-L-glutamate 5-phosphotransferase, EC 2.7.2.11
   ATP + L-Glutamate <=> L-Glutamyl 5-phosphate + ADP  (cytosol)
   Genes: plen:EIM92_14640

14. Glutamate-5-Semialdehyde Dehydrogenase, Glyoxysome, EC 1.2.1.41
   NADPH + H+ + L-Glutamyl 5-phosphate => NADP + Phosphate + L-Glutamate5-semialdehyde  (cytosol)
   Genes: plut:EI981_10665

15. 4-Guanidinobutanamide amidohydrolase, EC 3.5.1.4
   4-Guanidinobutanamide + H2O => 4-Guanidinobutanoate + NH3  (cytosol)
   Genes: lagg:B0E33_10030 or pxl:BS614_07245 or fbt:D770_25305 or pjd:Pjdr2_0528 or vei:Veis_0353 or paea:R70723_07540

16. L-erythro-4-Hydroxyglutamate:NAD+ oxidoreductase, EC 1.5.1.12, 1.5.99.8
   4-Hydroxy-L-glutamate + NADH + 2 H+ <=> L-4-Hydroxyglutamatesemialdehyde + H2O + NAD  (cytosol)
   Genes: nfl:COO91_01507 or pbv:AR543_07865

17. Urea-1-carboxylate amidohydrolase, EC 3.5.1.54
   Allophanate + H2O + 3 H+ => 2 CO2 + 2 NH3  (cytosol)
   Genes: pta:HPL003_26290 or palb:EJC50_20935 or rle:pRL100433 or ndp:E2C04_14660 or acb:A1S_1269

18. 1-Pyrroline-4-hydroxy-2-carboxylate aminohydrolase (decyclizing), EC 3.5.4.22
   2,5-Dioxopentanoate + NH3 => 1-Pyrroline-4-hydroxy-2-carboxylate + H2O + H+  (cytosol)
   Genes: bbe:BBR47_45620

19. HPROa, EC 1.5.1.2
   trans-4-Hydroxy-L-proline + NAD <=> 3-Hydroxy-L-1-pyrroline-5-carboxylate + NADH + 2 H+  (cytosol)
   Genes: bli:BL03773 or plen:EIM92_14630 or pkb:B4V02_08075

20. L-hydroxyproline dehydrogenase (NADP), EC 1.5.1.2
   NADP + trans-4-Hydroxy-L-proline <=> NADPH + 2 H+ + 3-Hydroxy-L-1-pyrroline-5-carboxylate  (cytosol)
   Genes: bli:BL03773 or plen:EIM92_14630 or pkb:B4V02_08075

21. 4-Aminobutyraldehyde:NAD+ oxidoreductase, EC 1.2.1.3
   4-Aminobutanal + H2O + NADP <=> GABA + NADPH + 2 H+  (cytosol)
   Genes: bxe:Bxe_B1418

22. 1-pyrroline dehydrogenase, EC 1.2.1.-, 1.2.1.19, 1.2.1.3
   H2O + NAD + 4-Aminobutanal <=> NADH + 2 H+ + GABA  (cytosol)
   Genes: bxe:Bxe_B1418

23. ARGININE-DEIMINASE-RXN, EC 3.5.3.6
   L-Arginine + H2O => NH3 + Citrulline  (cytosol)
   Genes: pkb:B4V02_07235

24. Creatinine amidohydrolase, EC 3.5.2.10
   Creatinine + H2O <=> Creatine  (cytosol)
   Genes: pow:IJ21_48410

25. ATP:creatine N-phosphotransferase, EC 2.7.3.2
   Creatine + ATP <=> Phosphocreatine + ADP + H+  (cytosol)
   Genes: mxa:MXAN_2252

26. trans-4-Hydroxy-L-proline 2-epimerase, EC 5.1.1.8
   trans-4-Hydroxy-L-proline <=> cis-4-Hydroxy-D-proline  (cytosol)
   Genes: mmw:Mmwyl1_0052

27. carboxyspermidine carboxy-lyase (spermidine-forming), EC 4.1.1.-, 4.1.1.96
   (2S)-2-amino-5-[(3-aminopropyl)amino]pentanoate + H+ => CO2 + Spermidine  (cytosol)
   Genes: plut:EI981_01365

28. carboxynorspermidine carboxy-lyase (norspermidine-forming), EC 4.1.1.-, 4.1.1.96
   (2S)-2-amino-4-[(3-aminopropyl)amino]butanoate + H+ => Bis(3-aminopropyl)amine + CO2  (cytosol)
   Genes: plut:EI981_01365

29. ARGDC, EC 4.1.1.19
   L-Arginine + H+ <=> Agmatine + CO2  (cytosol)
   Genes: plv:ERIC2_c23850 or plen:EIM92_12940 or plut:EI981_00085

30. AGMATINE-DEIMINASE-RXN, EC 3.5.3.12
   H2O + Agmatine => NH3 + N-Carbamoylputrescine  (cytosol)
   Genes: pow:IJ21_04440

31. N-Carbamoylputrescine amidohydrolase, EC 3.5.1.53
   N-Carbamoylputrescine + H2O + 2 H+ => CO2 + NH3 + Putrescine  (cytosol)
   Genes: ecli:ECNIH5_22790 or pow:IJ21_04450

32. Acetyl-Coa:Putrescine N-Acetyltransferase, EC 2.3.1.57
   Acetyl-CoA + Putrescine => N-Acetylputrescine + CoA + H+  (cytosol)
   Genes: bpu:BPUM_0481 or vni:VIBNI_A1868 or ppoy:RE92_14495 or bmh:BMWSH_1504 or kol:Kole_1186 or sje:AAV35_000985 or ceu:A7L45_00120 or slr:L21SP2_2999 or bgy:BGLY_2502 or psor:RSJ16_08210 or hau:Haur_2430 or cdq:BOQ54_14560

33. N-Acetylputrescine:oxygen, EC 1.4.3.4
   H2O + O2 + N-Acetylputrescine => NH3 + H2O2 + N4-Acetylaminobutanal  (cytosol)
   Genes: ppq:PPSQR21_025300

34. N4-Acetylaminobutanal:NAD+ oxidoreductase, EC 1.2.1.3
   N4-Acetylaminobutanal + H2O + NAD <=> 4-Acetamidobutanoate + NADH + 2 H+  (cytosol)
   Genes: bxe:Bxe_B1418

35. rxn05124, EC 1.4.3.-, 1.4.3.M3
   gamma-L-Glutamylputrescine + H2O + O2 => gamma-glutamyl-gamma-butyraldehyde + NH3 + H2O2  (cytosol)
   Genes: bac:BamMC406_5161 or btt:HD73_0482

36. N-Methylimidazolidine-2,4-dione amidohydrolase (ATP-hydrolysing), EC 3.5.2.14
   N-Methylhydantoin + 2 H2O + ATP => N-Carbamoylsarcosine + ADP + Phosphate + 2 H+  (cytosol)
   Genes: pbd:PBOR_08610 or paen:P40081_12995 or paeh:H70357_17890

Subsystem: Arginine and proline metabolism